Purine metabolism - Crocosphaera subtropica
KEGG pathway cyt00230
Organism: Crocosphaera subtropica (Prokaryotes > Bacteria > Cyanobacteriota > Crocosphaera)
Projected from a reference pathway through KEGG orthologs, so not all of it need apply to this organism.
Class: Metabolism > Nucleotide metabolism

De novo purine biosynthesis, PRPP + glutamine => IMP (module M00048, complete in this genome):
(1) 5-Phospho-alpha-D-ribose 1-diphosphate + L-Glutamine => 5-Phosphoribosylamine. 5-Phosphoribosylamine + Diphosphate + L-Glutamate <=> L-Glutamine + 5-Phospho-alpha-D-ribose 1-diphosphate + H2O (R01072, EC 2.4.2.14). Catalysed by amidophosphoribosyltransferase: cce_1211.
(2) 5-Phosphoribosylamine => 5'-Phosphoribosylglycinamide. ATP + 5-Phosphoribosylamine + Glycine <=> ADP + Orthophosphate + 5'-Phosphoribosylglycinamide (R04144, EC 6.3.4.13). Catalysed by phosphoribosylamine---glycine ligase: purD (cce_1084).
(3) 5'-Phosphoribosylglycinamide => 5'-Phosphoribosyl-N-formylglycinamide. 10-Formyltetrahydrofolate + 5'-Phosphoribosylglycinamide <=> Tetrahydrofolate + 5'-Phosphoribosyl-N-formylglycinamide (R04325, EC 2.1.2.2). Catalysed by phosphoribosylglycinamide formyltransferase 1: purN (cce_0426).
(4) 5'-Phosphoribosyl-N-formylglycinamide => 2-(Formamido)-N1-(5'-phosphoribosyl)acetamidine. ATP + 5'-Phosphoribosyl-N-formylglycinamide + L-Glutamine + H2O <=> ADP + Orthophosphate + 2-(Formamido)-N1-(5'-phosphoribosyl)acetamidine + L-Glutamate (R04463, EC 6.3.5.3). Catalysed by phosphoribosylformylglycinamidine synthase subunit PurS: cce_2882; phosphoribosylformylglycinamidine synthase subunit PurQ / glutaminase: purQ (cce_2883); phosphoribosylformylglycinamidine synthase subunit PurL: purL (cce_1210).
(5) 2-(Formamido)-N1-(5'-phosphoribosyl)acetamidine => Aminoimidazole ribotide. ATP + 2-(Formamido)-N1-(5'-phosphoribosyl)acetamidine <=> ADP + Orthophosphate + Aminoimidazole ribotide (R04208, EC 6.3.3.1). Catalysed by phosphoribosylformylglycinamidine cyclo-ligase: purM (cce_3957).
(6) Aminoimidazole ribotide => 5-Carboxyamino-1-(5-phospho-D-ribosyl)imidazole. ATP + Aminoimidazole ribotide + HCO3- <=> ADP + Orthophosphate + 5-Carboxyamino-1-(5-phospho-D-ribosyl)imidazole (R07404, EC 6.3.4.18). Catalysed by 5-(carboxyamino)imidazole ribonucleotide synthase: purK (cce_1273).
(7) 5-Carboxyamino-1-(5-phospho-D-ribosyl)imidazole <=> 1-(5-Phospho-D-ribosyl)-5-amino-4-imidazolecarboxylate (R07405, EC 5.4.99.18). Catalysed by 5-(carboxyamino)imidazole ribonucleotide mutase: purE (cce_4638).
(8) 1-(5-Phospho-D-ribosyl)-5-amino-4-imidazolecarboxylate <=> 1-(5'-Phosphoribosyl)-5-amino-4-(N-succinocarboxamide)-imidazole. ATP + 1-(5-Phospho-D-ribosyl)-5-amino-4-imidazolecarboxylate + L-Aspartate <=> ADP + Orthophosphate + 1-(5'-Phosphoribosyl)-5-amino-4-(N-succinocarboxamide)-imidazole (R04591, EC 6.3.2.6). Catalysed by phosphoribosylaminoimidazole-succinocarboxamide synthase: purC (cce_2380).
(9) 1-(5'-Phosphoribosyl)-5-amino-4-(N-succinocarboxamide)-imidazole <=> 1-(5'-Phosphoribosyl)-5-amino-4-imidazolecarboxamide. 1-(5'-Phosphoribosyl)-5-amino-4-(N-succinocarboxamide)-imidazole <=> Fumarate + 1-(5'-Phosphoribosyl)-5-amino-4-imidazolecarboxamide (R04559, EC 4.3.2.2). Catalysed by adenylosuccinate lyase: purB (cce_3816).
(10) 1-(5'-Phosphoribosyl)-5-amino-4-imidazolecarboxamide => 1-(5'-Phosphoribosyl)-5-formamido-4-imidazolecarboxamide. 10-Formyltetrahydrofolate + 1-(5'-Phosphoribosyl)-5-amino-4-imidazolecarboxamide <=> Tetrahydrofolate + 1-(5'-Phosphoribosyl)-5-formamido-4-imidazolecarboxamide (R04560, EC 2.1.2.3). Catalysed by phosphoribosylaminoimidazolecarboxamide formyltransferase / IMP cyclohydrolase: purH (cce_4354).
(11) 1-(5'-Phosphoribosyl)-5-formamido-4-imidazolecarboxamide <=> IMP. IMP + H2O <=> 1-(5'-Phosphoribosyl)-5-formamido-4-imidazolecarboxamide (R01127, EC 3.5.4.10). Catalysed by phosphoribosylaminoimidazolecarboxamide formyltransferase / IMP cyclohydrolase: purH.

Adenine ribonucleotide degradation, AMP => Urate (module M00958, complete in this genome):
(1) AMP => IMP. Reaction R00181. No gene is listed for this step.
(2) IMP => Inosine. IMP + H2O <=> Inosine + Orthophosphate (R01126, EC 3.1.3.5). Catalysed by 5'/3'-nucleotidase: surE1 (cce_1570), surE2 (cce_2598); 5'-nucleotidase / UDP-sugar diphosphatase: cce_4621.
(3) From the substrate of step 1: AMP => Adenosine. AMP + H2O <=> Adenosine + Orthophosphate (R00183, EC 3.1.3.5). Catalysed by 5'/3'-nucleotidase: surE1, surE2; 5'-nucleotidase / UDP-sugar diphosphatase: cce_4621.
(4) Adenosine => Inosine. Adenosine + H2O <=> Inosine + Ammonia (R01560, EC 3.5.4.4). Catalysed by adenosine deaminase: cce_4185; purine-nucleoside/S-methyl-5'-thioadenosine phosphorylase / adenosine deaminase: cce_0946.
(5) Inosine <=> Hypoxanthine. Inosine + Orthophosphate <=> Hypoxanthine + alpha-D-Ribose 1-phosphate (R01863, EC 2.4.2.1). Catalysed by purine-nucleoside/S-methyl-5'-thioadenosine phosphorylase / adenosine deaminase: cce_0946.
(6) Hypoxanthine => Xanthine. Hypoxanthine + NAD+ + H2O <=> Xanthine + NADH + H+ (R01768, EC 1.17.1.4). Catalysed by xanthine dehydrogenase YagR molybdenum-binding subunit: cce_3510; xanthine dehydrogenase YagS FAD-binding subunit: cce_3509; xanthine dehydrogenase YagT iron-sulfur-binding subunit: cce_3508.
(7) Xanthine => Urate. Xanthine + NAD+ + H2O <=> Urate + NADH + H+ (R02103, EC 1.17.1.4). Catalysed by xanthine dehydrogenase YagR molybdenum-binding subunit: cce_3510; xanthine dehydrogenase YagS FAD-binding subunit: cce_3509; xanthine dehydrogenase YagT iron-sulfur-binding subunit: cce_3508.

Guanine ribonucleotide biosynthesis, IMP => GDP,GTP (module M00050, complete in this genome):
(1) IMP => Xanthosine 5'-phosphate. IMP + NAD+ + H2O <=> Xanthosine 5'-phosphate + NADH + H+ (R01130, EC 1.1.1.205). Catalysed by IMP dehydrogenase: guaB (cce_3209).
(2) Xanthosine 5'-phosphate => GMP. ATP + Xanthosine 5'-phosphate + Ammonia <=> AMP + Diphosphate + GMP (R01230, EC 6.3.5.2). Catalysed by GMP synthase (glutamine-hydrolysing): guaA (cce_3266). Alternatively: ATP + Xanthosine 5'-phosphate + L-Glutamine + H2O <=> AMP + Diphosphate + GMP + L-Glutamate (R01231, EC 6.3.5.2). Catalysed by GMP synthase (glutamine-hydrolysing): guaA.
(3) GMP <=> GDP. ATP + GMP <=> ADP + GDP (R00332, EC 2.7.4.8). Catalysed by guanylate kinase: gmk (cce_4591).
(4) GDP <=> GTP. ATP + GDP <=> ADP + GTP (R00330, EC 2.7.4.6). Catalysed by nucleoside-diphosphate kinase: ndk (cce_0688).

Adenine ribonucleotide biosynthesis, IMP => ADP,ATP (module M00049, complete in this genome):
(1) IMP => N6-(1,2-Dicarboxyethyl)-AMP. GTP + IMP + L-Aspartate <=> GDP + Orthophosphate + N6-(1,2-Dicarboxyethyl)-AMP (R01135, EC 6.3.4.4). Catalysed by adenylosuccinate synthase: purA (cce_4221).
(2) N6-(1,2-Dicarboxyethyl)-AMP => AMP. N6-(1,2-Dicarboxyethyl)-AMP <=> Fumarate + AMP (R01083, EC 4.3.2.2). Catalysed by adenylosuccinate lyase: purB.
(3) AMP <=> ADP. ATP + AMP <=> 2 ADP (R00127, EC 2.7.4.3). Catalysed by adenylate kinase: adk (cce_4034).
(4) ADP <=> ATP. ATP + NDP <=> ADP + Nucleoside triphosphate (R00331, EC 2.7.4.6). Catalysed by nucleoside-diphosphate kinase: ndk.

Deoxyribonucleotide biosynthesis, ADP/GDP/CDP/UDP => dATP/dGTP/dCTP/dUTP (module M00053, complete in this genome):
(1) ADP => dADP. dADP + Thioredoxin disulfide + H2O <=> Thioredoxin + ADP (R02017, EC 1.17.4.1). Catalysed by ribonucleoside-diphosphate reductase alpha chain: nrdA (cce_1354); ribonucleoside-diphosphate reductase beta chain: nrdB1 (cce_1640), nrdB2 (cce_4877).
(2) dADP <=> dATP. ATP + dADP <=> ADP + dATP (R01137, EC 2.7.4.6). Catalysed by nucleoside-diphosphate kinase: ndk.
(3) New starting compound: GDP => dGDP. dGDP + Thioredoxin disulfide + H2O <=> GDP + Thioredoxin (R02019, EC 1.17.4.1). Catalysed by ribonucleoside-diphosphate reductase alpha chain: nrdA; ribonucleoside-diphosphate reductase beta chain: nrdB1, nrdB2.
(4) dGDP <=> dGTP. ATP + dGDP <=> ADP + dGTP (R01857, EC 2.7.4.6). Catalysed by nucleoside-diphosphate kinase: ndk.
(5) New starting compound: CDP => dCDP. dCDP + Thioredoxin disulfide + H2O <=> Thioredoxin + CDP (R02024, EC 1.17.4.1). Catalysed by ribonucleoside-diphosphate reductase alpha chain: nrdA; ribonucleoside-diphosphate reductase beta chain: nrdB1, nrdB2.
(6) dCDP => dCTP. ATP + dCDP <=> ADP + dCTP (R02326, EC 2.7.4.6). Catalysed by nucleoside-diphosphate kinase: ndk.
(7) New starting compound: UDP => dUDP. dUDP + Thioredoxin disulfide + H2O <=> Thioredoxin + UDP (R02018, EC 1.17.4.1). Catalysed by ribonucleoside-diphosphate reductase alpha chain: nrdA; ribonucleoside-diphosphate reductase beta chain: nrdB1, nrdB2.
(8) dUDP => dUTP. ATP + dUDP <=> ADP + dUTP (R02331, EC 2.7.4.6). Catalysed by nucleoside-diphosphate kinase: ndk.

Guanine ribonucleotide degradation, GMP => Urate (module M00959, partly present):
(1) GMP => Guanosine. GMP + H2O <=> Guanosine + Orthophosphate (R01227, EC 3.1.3.5). Catalysed by 5'/3'-nucleotidase: surE1, surE2; 5'-nucleotidase / UDP-sugar diphosphatase: cce_4621.
(2) Guanosine <=> Guanine. Guanosine + Orthophosphate <=> Guanine + alpha-D-Ribose 1-phosphate (R02147, EC 2.4.2.1). Catalysed by purine-nucleoside/S-methyl-5'-thioadenosine phosphorylase / adenosine deaminase: cce_0946.
(3) Guanine => Xanthine. Reaction R01676. No gene is listed for this step.
(4) Xanthine => Urate. Reaction R02103 (cce_3510, cce_3509, cce_3508), as in step 7 of module M00958.

Further reactions:
- D-Ribose 5-phosphate => 5-Phospho-alpha-D-ribose 1-diphosphate. ATP + D-Ribose 5-phosphate <=> AMP + 5-Phospho-alpha-D-ribose 1-diphosphate (R01049, EC 2.7.6.1). Catalysed by ribose-phosphate pyrophosphokinase: prsA (cce_0921).
- 1-(5'-Phosphoribosyl)-5-amino-4-imidazolecarboxamide <=> 5-Amino-4-imidazolecarboxyamide. 1-(5'-Phosphoribosyl)-5-amino-4-imidazolecarboxamide + Diphosphate <=> 5-Amino-4-imidazolecarboxyamide + 5-Phospho-alpha-D-ribose 1-diphosphate (R04378, EC 2.4.2.7). Catalysed by adenine phosphoribosyltransferase: apt (cce_2298).
- Adenine => Hypoxanthine. Adenine + H2O <=> Hypoxanthine + Ammonia (R01244, EC 3.5.4.2). Catalysed by adenine deaminase: cce_0747.
- dAMP <=> dADP. ATP + dAMP <=> ADP + dADP (R01547, EC 2.7.4.3). Catalysed by adenylate kinase: adk.
- dAMP <=> Deoxyadenosine. dAMP + H2O <=> Deoxyadenosine + Orthophosphate (R02088, EC 3.1.3.5). Catalysed by 5'/3'-nucleotidase: surE1, surE2; 5'-nucleotidase / UDP-sugar diphosphatase: cce_4621.
- Deoxyadenosine => Deoxyinosine. Deoxyadenosine + H2O <=> Deoxyinosine + Ammonia (R02556, EC 3.5.4.4). Catalysed by adenosine deaminase: cce_4185.
- AMP <=> Adenine. AMP + Diphosphate <=> Adenine + 5-Phospho-alpha-D-ribose 1-diphosphate (R00190, EC 2.4.2.7). Catalysed by adenine phosphoribosyltransferase: apt.
- Adenosine <=> Adenine. Adenosine + Orthophosphate <=> Adenine + alpha-D-Ribose 1-phosphate (R01561, EC 2.4.2.1). Catalysed by purine-nucleoside/S-methyl-5'-thioadenosine phosphorylase / adenosine deaminase: cce_0946.
- Xanthosine 5'-phosphate => Xanthosine. Xanthosine 5'-phosphate + H2O <=> Xanthosine + Orthophosphate (R02719, EC 3.1.3.5). Catalysed by 5'/3'-nucleotidase: surE1, surE2; 5'-nucleotidase / UDP-sugar diphosphatase: cce_4621.
- ADP => P1,P4-Bis(5'-adenosyl)tetraphosphate. ADP + ATP <=> Orthophosphate + P1,P4-Bis(5'-adenosyl)tetraphosphate (R00126, EC 2.7.7.53). Catalysed by sulfate adenylyltransferase (ADP) / ATP adenylyltransferase: cce_4376.
- ATP => 3',5'-Cyclic AMP. ATP <=> 3',5'-Cyclic AMP + Diphosphate (R00089, EC 4.6.1.1). Catalysed by adenylate cyclase: cce_1934, cyaA (cce_2246), cce_3745, cce_4928, cce_5042.
- dGTP => dGMP. dGTP + H2O <=> dGMP + Diphosphate (R01855, EC 3.6.1.-). Catalysed by XTP/dITP diphosphohydrolase: cce_1776.
- dGMP <=> Deoxyguanosine. dGMP + H2O <=> Deoxyguanosine + Orthophosphate (R01968, EC 3.1.3.5). Catalysed by 5'/3'-nucleotidase: surE1, surE2; 5'-nucleotidase / UDP-sugar diphosphatase: cce_4621.
- dGMP <=> dGDP. ATP + dGMP <=> ADP + dGDP (R02090, EC 2.7.4.8). Catalysed by guanylate kinase: gmk.
- N6-Succino-2-amino-2'-deoxyadenylate => dZMP. N6-Succino-2-amino-2'-deoxyadenylate <=> dZMP + Fumarate (R12851, EC 4.3.2.2). Catalysed by adenylosuccinate lyase: purB.
- dZMP => dZDP. dZMP + ATP <=> dZDP + ADP (R12852, EC 2.7.4.8). Catalysed by guanylate kinase: gmk.
- dZDP => dZTP. dZDP + ATP <=> dZTP + ADP (R12853, EC 2.7.4.6). Catalysed by nucleoside-diphosphate kinase: ndk.
- GTP => Guanosine 3'-diphosphate 5'-triphosphate. ATP + GTP <=> AMP + Guanosine 3'-diphosphate 5'-triphosphate (R00429, EC 2.7.6.5). Catalysed by GTP diphosphokinase / guanosine-3',5'-bis(diphosphate) 3'-diphosphatase: cce_4391.
- Guanosine 3'-diphosphate 5'-triphosphate <=> Guanosine 3',5'-bis(diphosphate). Guanosine 3'-diphosphate 5'-triphosphate + H2O <=> Guanosine 3',5'-bis(diphosphate) + Orthophosphate (R03409, EC 3.6.1.11, 3.6.1.40). Catalysed by exopolyphosphatase / guanosine-5'-triphosphate,3'-diphosphate pyrophosphatase: ppx (cce_0600).
- Guanosine 3',5'-bis(diphosphate) <=> GDP. Guanosine 3',5'-bis(diphosphate) + H2O <=> GDP + Diphosphate (R00336, EC 3.1.7.2). Catalysed by GTP diphosphokinase / guanosine-3',5'-bis(diphosphate) 3'-diphosphatase: cce_4391.
- GTP => 3',5'-Cyclic GMP. GTP <=> 3',5'-Cyclic GMP + Diphosphate (R00434, EC 4.6.1.1). Catalysed by adenylate cyclase: cce_1934, cyaA, cce_3745, cce_4928, cce_5042.
- IDP <=> ITP. ATP + IDP <=> ADP + ITP (R00722, EC 2.7.4.6). Catalysed by nucleoside-diphosphate kinase: ndk.
- ITP => IMP. ITP + H2O <=> IMP + Diphosphate (R00720, EC 3.6.1.66). Catalysed by XTP/dITP diphosphohydrolase: cce_1776.
- ADP-ribose => D-Ribose 5-phosphate. ADP-ribose + H2O <=> AMP + D-Ribose 5-phosphate (R01054, EC 3.6.1.13, 3.6.1.-). Catalysed by ADP-ribose diphosphatase: cce_0062, cce_2592.
- alpha-D-Ribose 1-phosphate <=> D-Ribose 5-phosphate (R01057, EC 5.4.2.2). Catalysed by phosphoglucomutase: pgm (cce_0606).
- XTP => Xanthosine 5'-phosphate. XTP + H2O <=> Xanthosine 5'-phosphate + Diphosphate (R02720, EC 3.6.1.66). Catalysed by XTP/dITP diphosphohydrolase: cce_1776.
- dIDP <=> dITP. ATP + dIDP <=> ADP + dITP (R03530, EC 2.7.4.6). Catalysed by nucleoside-diphosphate kinase: ndk.
- dITP => 2'-Deoxyinosine 5'-phosphate. dITP + H2O <=> 2'-Deoxyinosine 5'-phosphate + Diphosphate (R03531, EC 3.6.1.66). Catalysed by XTP/dITP diphosphohydrolase: cce_1776.
- 3'-AMP => Adenosine. 3'-AMP + H2O <=> Adenosine + Orthophosphate (R01562, EC 3.1.3.6). Catalysed by 5'/3'-nucleotidase: surE1, surE2.
- Guanosine 3'-phosphate => Guanosine. Guanosine 3'-phosphate + H2O <=> Guanosine + Orthophosphate (R02148, EC 3.1.3.6). Catalysed by 5'/3'-nucleotidase: surE1, surE2.
- Sulfate => Adenylyl sulfate. ATP + Sulfate <=> Diphosphate + Adenylyl sulfate (R00529, EC 2.7.7.4). Catalysed by sulfate adenylyltransferase: met3 (cce_4658).
- Adenylyl sulfate => 3'-Phosphoadenylyl sulfate. ATP + Adenylyl sulfate <=> ADP + 3'-Phosphoadenylyl sulfate (R00509, EC 2.7.1.25). Catalysed by adenylylsulfate kinase: cysC (cce_3972).
- Adenylyl sulfate => P1,P4-Bis(5'-adenosyl)tetraphosphate. Adenylyl sulfate + ATP <=> Sulfate + P1,P4-Bis(5'-adenosyl)tetraphosphate (R01618, EC 2.7.7.53). Catalysed by sulfate adenylyltransferase (ADP) / ATP adenylyltransferase: cce_4376.

Modules complete in this genome:
- De novo purine biosynthesis, PRPP + glutamine => IMP (M00048)
- Adenine ribonucleotide biosynthesis, IMP => ADP,ATP (M00049)
- Guanine ribonucleotide biosynthesis, IMP => GDP,GTP (M00050)
- Deoxyribonucleotide biosynthesis, ADP/GDP/CDP/UDP => dATP/dGTP/dCTP/dUTP (M00053)
- PRPP biosynthesis, ribose-5P => PRPP (M00005)
- Adenine ribonucleotide degradation, AMP => Urate (M00958)
